Organism: Armillaria solidipes. Proteins placed by automatic annotation (unreviewed entries).

Sub-pathway: sulfite from sulfate
Step 1 of 3: sulfate adenylyltransferase (EC 2.7.7.4). Genes: MET3 (ARMSODRAFT_361398, A0A2H3BTF0)
  sulfate + ATP + H(+) = adenosine 5'-phosphosulfate + diphosphate [RHEA:18133]
Step 1 of 3: sulfate adenylyltransferase (EC 2.7.7.4); adenylyl-sulfate kinase (EC 2.7.1.25). Genes: MET3 (ARMSODRAFT_967396, A0A2H3AYN9)
  sulfate + ATP + H(+) = adenosine 5'-phosphosulfate + diphosphate [RHEA:18133]
  adenosine 5'-phosphosulfate + ATP = 3'-phosphoadenylyl sulfate + ADP + H(+) [RHEA:24152]
Step 2 of 3: adenylyl-sulfate kinase (EC 2.7.1.25). Genes: ARMSODRAFT_939686 (A0A2H3B8V2), ARMSODRAFT_952509 (A0A2H3CBC1)
  adenosine 5'-phosphosulfate + ATP = 3'-phosphoadenylyl sulfate + ADP + H(+) [RHEA:24152]

Pathway: hydrogen sulfide biosynthesis (sulfur metabolism) in Armillaria solidipes.
